Organism: Rattus norvegicus (translated from human by orthology)
Evidence: text mining, prediction, high-throughput screens or automatic expansion of pathway diagrams; not curated as such by hand

Text-mined or predicted regulation:
- A6JTC6 induces transcription of [this gene product] [ExTRI; PMID 23861948]
- Esr1 induces transcription of [this gene product] [ExTRI, PAZAR, DoRothEA confidence D; PMID 15308690]
- Spi1 induces transcription of [this gene product] [ExTRI, PAZAR, DoRothEA confidence D; PMID 15136563]
- Transcription factors without a cited paper, each regulates transcription of [this gene product]: A0A8I5ZMQ8 [ARACNe-GTEx, PAZAR, DoRothEA confidence D]; A6KC47, Egr1, Ets1, Foxa1, Gata2, Gata3, Hnf4a, Mitf, Prdm14, Tal1, Tfap2c, Zfp263 [PAZAR, DoRothEA confidence D]; A6KIC0, Arid2, Foxp2, Hbp1, Kdm5b, Kmt2a, Maz, Mxi1, Myc, Rara, Smad5, Tbp, Tcf7l2, Tgif2, Yy1, Zeb1, Znf740 [ReMap, DoRothEA confidence D]; Fos [ENCODE-proximal, PAZAR, DoRothEA confidence D]; Nfyb [ENCODE-proximal]; Tcf3 [ARACNe-GTEx, JASPAR, ReMap, DoRothEA confidence B]

Target: Anp32a
Identifier: A0A8I6A5S9